Pathway: Ubiquinone and other terpenoid-quinone biosynthesis - Paenalcaligenes hominis
KEGG pathway phn00130
Organism: Paenalcaligenes hominis (Prokaryotes > Bacteria > Betaproteobacteria > Paenalcaligenes)
Derived from the reference map by orthology, which does not show that the pathway is active here.
Class: Metabolism > Metabolism of cofactors and vitamins

Ubiquinone biosynthesis, prokaryotes, chorismate (+ polyprenyl-PP) => ubiquinol (module M00117, partly present)
(1) Chorismate <=> 4-Hydroxybenzoate. Reaction R01302. No gene is listed for this step.
(2) 4-Hydroxybenzoate + all-trans-Polyprenyl diphosphate => 4-Hydroxy-3-polyprenylbenzoate. Reaction R05000. No gene is listed for this step.
(3) 4-Hydroxy-3-polyprenylbenzoate => 2-Polyprenylphenol. 2-Polyprenylphenol + CO2 <=> 4-Hydroxy-3-polyprenylbenzoate (R04985, EC 4.1.1.98). Catalysed by 4-hydroxy-3-polyprenylbenzoate decarboxylase: PAEH1_11190; flavin prenyltransferase: PAEH1_09960.
(4) 2-Polyprenylphenol => 2-Polyprenyl-6-hydroxyphenol. 2-Polyprenylphenol + NADPH + H+ + Oxygen <=> 2-Polyprenyl-6-hydroxyphenol + NADP+ + H2O (R08768, EC 1.14.13.240). Catalysed by 2-polyprenylphenol 6-hydroxylase: PAEH1_09530.
(5) 2-Polyprenyl-6-hydroxyphenol => 2-Polyprenyl-6-methoxyphenol. 2-Polyprenyl-6-hydroxyphenol + S-Adenosyl-L-methionine <=> 2-Polyprenyl-6-methoxyphenol + S-Adenosyl-L-homocysteine (R08769, EC 2.1.1.222). Catalysed by 2-polyprenyl-6-hydroxyphenyl methylase / 3-demethylubiquinone-9 3-methyltransferase: PAEH1_04590.
(6) 2-Polyprenyl-6-methoxyphenol => 2-Methoxy-6-all-trans-polyprenyl-1,4-benzoquinol. Reaction R12658. No gene is listed for this step.
(7) 2-Methoxy-6-all-trans-polyprenyl-1,4-benzoquinol => 5-Methoxy-2-methyl-3-(all-trans-polyprenyl)benzene-1,4-diol. S-Adenosyl-L-methionine + 2-Methoxy-6-all-trans-polyprenyl-1,4-benzoquinol <=> S-Adenosyl-L-homocysteine + 5-Methoxy-2-methyl-3-(all-trans-polyprenyl)benzene-1,4-diol (R09737, EC 2.1.1.201). Catalysed by demethylmenaquinone methyltransferase / 2-methoxy-6-polyprenyl-1,4-benzoquinol methylase: PAEH1_10130.
(8) 5-Methoxy-2-methyl-3-(all-trans-polyprenyl)benzene-1,4-diol => 3-Demethylubiquinol. 5-Methoxy-2-methyl-3-(all-trans-polyprenyl)benzene-1,4-diol + Reduced acceptor + Oxygen <=> 3-Demethylubiquinol + Acceptor + H2O (R12067, EC 1.14.99.60). Catalysed by 3-demethoxyubiquinol 3-hydroxylase: PAEH1_10820.
(9) 3-Demethylubiquinol => Ubiquinol. S-Adenosyl-L-methionine + 3-Demethylubiquinol <=> S-Adenosyl-L-homocysteine + Ubiquinol (R12657, EC 2.1.1.64). Catalysed by 2-polyprenyl-6-hydroxyphenyl methylase / 3-demethylubiquinone-9 3-methyltransferase: PAEH1_04590.

Further reactions
- Demethylmenaquinol => Menaquinol. Demethylmenaquinol + S-Adenosyl-L-methionine <=> Menaquinol + S-Adenosyl-L-homocysteine (R09736, EC 2.1.1.163). Catalysed by demethylmenaquinone methyltransferase / 2-methoxy-6-polyprenyl-1,4-benzoquinol methylase: PAEH1_10130.
- Phylloquinone => Phylloquinol. Phylloquinone + NADH + H+ <=> Phylloquinol + NAD+ (R03816, EC 1.6.5.2). Catalysed by NAD(P)H dehydrogenase (quinone): PAEH1_12220.
- Links 2-Polyprenyl-3-methyl-6-methoxy-1,4-benzoquinone and 2-Polyprenyl-3-methyl-5-hydroxy-6-methoxy-1,4-benzoquinone. 2-Polyprenyl-3-methyl-6-methoxy-1,4-benzoquinone + Reduced acceptor + Oxygen <=> 2-Polyprenyl-3-methyl-5-hydroxy-6-methoxy-1,4-benzoquinone + Acceptor + H2O (R08775, EC 1.14.13.-). Catalysed by 3-demethoxyubiquinol 3-hydroxylase: PAEH1_10820.
- Menaquinone => Menaquinol. Menaquinone + H+ + NADH <=> Menaquinol + NAD+ (R02964, EC 1.6.5.2). Catalysed by NAD(P)H dehydrogenase (quinone): PAEH1_12220.
- 4-Hydroxybenzoyl-CoA => 4-Hydroxybenzoate. 4-Hydroxybenzoyl-CoA + H2O <=> 4-Hydroxybenzoate + CoA (R01301, EC 3.1.2.23). Catalysed by 4-hydroxybenzoyl-CoA thioesterase: PAEH1_09410.
- 2-Polyprenyl-6-methoxy-1,4-benzoquinone + S-Adenosyl-L-methionine <=> 2-Polyprenyl-3-methyl-6-methoxy-1,4-benzoquinone + S-Adenosyl-L-homocysteine (R08774). Catalysed by demethylmenaquinone methyltransferase / 2-methoxy-6-polyprenyl-1,4-benzoquinol methylase: PAEH1_10130.
